Glycogen biosynthesis in Gambusia affinis

Class: Glycan biosynthesis. Proteins placed by automatic annotation (unreviewed entries).

Member: glycogen(starch) synthase (EC 2.4.1.11). Genes: CCH79_00019323 (A0A315VGK3), CCH79_00013576 (A0A315WCE0)
  [(1->4)-alpha-D-glucosyl](n) + UDP-alpha-D-glucose = [(1->4)-alpha-D-glucosyl](n+1) + UDP + H(+) [RHEA:18549]
Member: UTP--glucose-1-phosphate uridylyltransferase (EC 2.7.7.9). Genes: CCH79_00015801 (A0A315UUM9), CCH79_00013926 (A0A315W127)
  alpha-D-glucose 1-phosphate + UTP + H(+) = UDP-alpha-D-glucose + diphosphate [RHEA:19889]
